Pathway: Teichoic acid biosynthesis - Paraburkholderia edwinii
KEGG pathway pew00552
Organism: Paraburkholderia edwinii (Prokaryotes > Bacteria > Betaproteobacteria > Paraburkholderia)
The steps and any description are KEGG's general ones. This genome's genes are matched to them by orthology.
Class: Metabolism > Glycan biosynthesis and metabolism

[Reactions]
* di-trans,poly-cis-Undecaprenyl diphosphate => di-trans,poly-cis-Undecaprenyl phosphate. di-trans,poly-cis-Undecaprenyl diphosphate + H2O <=> di-trans,poly-cis-Undecaprenyl phosphate + Orthophosphate (R05627, EC 3.6.1.27). Catalysed by undecaprenyl-diphosphatase: KZJ38_07800, KZJ38_19440.
